# Mitophagy - animal - Paramormyrops kingsleyae
KEGG pathway pki04137
Organism: Paramormyrops kingsleyae (Eukaryotes > Animals > Fishes > other Teleostei)
The steps and any description are KEGG's general ones. This genome's genes are matched to them by orthology.
Class: Cellular Processes > Transport and catabolism

Mitochondria act as the energy powerhouse of the cell, and are essential for eukaryotic cells to grow and function normally. However, deleterious byproducts of oxidative phosphorylation process called reactive oxidative species (ROS) lead to mitochondrial dysfunction. If the damage is too excessive to be repaired, such mitochondria are selectively recognized and targeted for degradation by a specific mode of autophagy, termed mitophagy. The loss of the mitochondrial membrane potential can induce mitophagy, involving the kinase PINK1 and the E3 ligase Parkin. PINK1 serves as the sensor for the mitochondrial depolarization and recruits Parkin, followed by ubiquitin-dependent recruitment of mitophagy receptors. There are also several PINK1/Parkin-independent mitophagy pathways, in which a group of LIR-containing receptors are required in response to different stimuli. Mitophagy contributes to the maintenance of a healthy mitochondrial network and the prevention of programmed cell death.

Interactions and regulation (reference wiring, genes placed by orthology):
- amfrb/111858177 [AMFR] activates the complex of uba52/rps27a/ubb + mfn1b group (mfn1b, mfn2, rhot1b, rhot1a, rhot2, fkbp16, fkbp8, tomm70) by ubiquitination.
- smurf2 group (smurf2, 111843285 [SMURF], 111845486 [SMURF], 111854083 [SMURF]) activates the complex of uba52/rps27a/ubb + mfn1b group by ubiquitination.
- traf2 group (traf2, 111835361 [TRAF2], 111847460 [TRAF2], 111848593 [TRAF2]) activates the complex of uba52/rps27a/ubb + mfn1b group by ubiquitination.
- marchf5l/marchf5 activates the complex of uba52/rps27a/ubb + mfn1b group by ubiquitination.
- ambra1a activates pink1 and huwe1.
- pink1 activates bcl2l1 by phosphorylation.
- bcl2l1 inhibits pgam5/111849816 [PGAM5].
- pgam5/111849816 [PGAM5] inhibits fundc1 by dephosphorylation.
- fundc1 binds gabarapl2 group (gabarapl2, map1lc3c, map1lc3a, map1lc3cl, map1lc3b, 111833948 [GABARAP], 111850628 [GABARAP], 111854487 [GABARAP], 111835730 [MAP1LC]).
- huwe1 activates the complex of uba52/rps27a/ubb + mfn1b group by ubiquitination.
- The complex of pink1 + tomm40/111839726 [TOM40]/111844790 [TOM40] + tomm70 + tomm20/111835675 [TOM20] + tomm7 activates siah1/111848108 [SIAH1], arih1/111843527 [ARIH1] and becn1.
- The complex of pink1 + tomm40/111839726 [TOM40]/111844790 [TOM40] + tomm70 + tomm20/111835675 [TOM20] + tomm7 activates prkn by phosphorylation.
- arih1/111843527 [ARIH1] activates the complex of uba52/rps27a/ubb + mfn1b group by ubiquitination.
- siah1/111848108 [SIAH1] activates the complex of uba52/rps27a/ubb + mfn1b group by ubiquitination.
- prkn activates the complex of uba52/rps27a/ubb + mfn1b group by ubiquitination.
- prkn inhibits mfn2.
- mfn2 binds opa1/111836691 [OPA1].
- mul3/mul2 activates the complex of uba52/rps27a/ubb + mfn1b group by ubiquitination.
- tbk1 activates sqstm1, calcoco2 and 111847022 [OPTN] by phosphorylation.
- calcoco2 binds gabarapl2 group.
- sqstm1 binds gabarapl2 group.
- 111847022 [OPTN] binds gabarapl2 group.
- usp8 activates prkn.
- usp15 inhibits mfn1b group.
- mfn1b group binds tax1bp1b/111846970 [TAX1BP1], sqstm1, calcoco2, 111847022 [OPTN] and nbr1a.
- tax1bp1b/111846970 [TAX1BP1] binds gabarapl2 group.
- nbr1a binds gabarapl2 group.
- usp30 inhibits mfn1b group.
- csnk2a1 group (csnk2a1, csnk2a2b, csnk2b, 111835914 [CSNK2A], 111843975 [CSNK2A], 111848081 [CSNK2A], 111855748 [CSNK2A]) inhibits fundc1 by phosphorylation.
- src/111835923 [SRC] inhibits fundc1 by phosphorylation.
- ulk1a activates fundc1, bnip3/111839152 [BNIP3] and bnip3la by phosphorylation.
- bnip3la binds gabarapl2 group.
- bnip3/111839152 [BNIP3] binds gabarapl2 group.
- eif2ak3 activates eif2s1b by phosphorylation.
- eif2s1b activates atf4a/111835975 [ATF4].
- atf4a/111835975 [ATF4] induces expression of prkn.
- hras group (hras, kras, nras, mras, rras, rras2, 111840699 [HRAS], 111842404 [KRAS], 111849456 [MRAS]) indirectly activates hif1al/hif1aa/111844457 [HIF1A].
- hif1al/hif1aa/111844457 [HIF1A] induces expression of bnip3/111839152 [BNIP3] and bnip3la.
- mapk8a group (mapk8a, mapk9, mapk10, 111839372 [JNK], 111848368 [JNK], 111855469 [JNK]) activates jun/june/111847550 [JUN] by phosphorylation.
- e2f1 induces expression of bnip3/111839152 [BNIP3].
- 111851986 [RELA]/111855422 [RELA] represses expression of bnip3/111839152 [BNIP3].
- bcl2l13 binds gabarapl2 group.
- fkbp16/fkbp8 binds gabarapl2 group.
- mul3/mul2 binds gabarapl2 group.
- samm50l binds gabarapl2 group.
- phb2b binds gabarapl2 group.
- nlrx1 binds gabarapl2 group.
- mtx1a/mtx3/mtx2 binds gabarapl2 group.
- foxo3b/111857894 [FOXO3] activates cited2.
- cited2 represses expression of bnip3la.
- sp1 induces expression of bnip3la.
- tp53/111854492 [TP53] induces expression of bnip3la.
- rabgef1/111841405 [RABGEF1]/111850588 [RABGEF1] activates rab5ab group (rab5ab, rab5aa, rab5b, rab5c, 111854212 [RAB5B], 111857204 [RAB5B], 111856002 [RAB5C]).
- The complex of mon1a/mon1ba + ccz1 activates rab7b group (rab7b, 111837492 [RAB7A], 111840579 [RAB7A], 111856934 [RAB7A], 111857334 [RAB7A], 111844724 [RAB7B]).
- prkn indirectly activates mitfa/111842299 [MITF], tfeb and tfe3a/tfe3.
- fis1/111850656 [FIS1] activates tbc1d15/tbc1d17/111833703 [TBC1D15].
- tbc1d15/tbc1d17/111833703 [TBC1D15] activates rab7b group.

Genes:
- 111840699: GTPase HRas-like [K02833]
- hras (111859528): GTPase HRas [K02833]
- uba52 (111860304): ubiquitin-60S ribosomal protein L40 [K02927]
- rps27a (111852336): ubiquitin-40S ribosomal protein S27a [K02977]
- 111835914: casein kinase II subunit alpha [K03097; EC 2.7.11.1]
- 111843975: casein kinase II subunit alpha-like [K03097; EC 2.7.11.1]
- csnk2a1 (111845936): casein kinase II subunit alpha-like isoform X1 [K03097; EC 2.7.11.1]
- 111848081: casein kinase II subunit alpha'-like [K03097; EC 2.7.11.1]
- 111855748: casein kinase II subunit alpha-like [K03097; EC 2.7.11.1]
- csnk2a2b (111859200): casein kinase II subunit alpha' [K03097; EC 2.7.11.1]
- csnk2b (111839047): casein kinase II subunit beta [K03115]
- csnk2b (111842727): casein kinase II subunit beta [K03115]
- 111835361: TNF receptor-associated factor 2-like [K03173; EC 2.3.2.27]
- 111847460: TNF receptor-associated factor 2-like [K03173; EC 2.3.2.27]
- 111848593: TNF receptor-associated factor 2-like [K03173; EC 2.3.2.27]
- traf2 (111858668): TNF receptor-associated factor 2 [K03173; EC 2.3.2.27]
- eif2s1b (111858978): eukaryotic translation initiation factor 2 subunit 1 [K03237]
- 111835975: cyclic AMP-dependent transcription factor ATF-4-like [K04374]
- atf4a (111845249): cyclic AMP-dependent transcription factor ATF-4-like [K04374]
- 111839372: mitogen-activated protein kinase 10-like isoform X1 [K04440; EC 2.7.11.24]
- 111848368: mitogen-activated protein kinase 8 isoform X1 [K04440; EC 2.7.11.24]
- mapk8a (111850356): mitogen-activated protein kinase 8 isoform X1 [K04440; EC 2.7.11.24]
- mapk9 (111850762): mitogen-activated protein kinase 9-like [K04440; EC 2.7.11.24]
- mapk10 (111852585): mitogen-activated protein kinase 10 isoform X1 [K04440; EC 2.7.11.24]
- 111855469: mitogen-activated protein kinase 9-like isoform X1 [K04440; EC 2.7.11.24]
- jun (111834818): transcription factor AP-1-like [K04448]
- june (111842196): transcription factor AP-1-like [K04448]
- 111847550: transcription factor AP-1-like [K04448]
- tp53 (111850623): cellular tumor antigen p53 isoform X1 [K04451]
- 111854492: cellular tumor antigen p53-like isoform X1 [K04451]
- 111848108: E3 ubiquitin-protein ligase SIAH1-like [K04506; EC 2.3.2.27]
- siah1 (111851907): E3 ubiquitin-protein ligase SIAH1 isoform X1 [K04506; EC 2.3.2.27]
- prkn (111848830): E3 ubiquitin-protein ligase parkin isoform X1 [K04556; EC 2.3.2.31]
- bcl2l1 (111835171): bcl-2-like protein 1 [K04570]
- 111843285: E3 ubiquitin-protein ligase SMURF2-like [K04678; EC 2.3.2.26]
- 111845486: E3 ubiquitin-protein ligase SMURF1-like isoform X1 [K04678; EC 2.3.2.26]
- smurf2 (111848147): E3 ubiquitin-protein ligase SMURF2 [K04678; EC 2.3.2.26]
- 111854083: E3 ubiquitin-protein ligase SMURF1 isoform X1 [K04678; EC 2.3.2.26]
- sp1 (111835274): transcription factor Sp1 [K04684]
- 111851986: putative transcription factor p65 homolog [K04735]
- 111855422: putative transcription factor p65 homolog [K04735]
- tbk1 (111847018): serine/threonine-protein kinase TBK1 isoform X1 [K05410; EC 2.7.11.10]
- pink1 (111855717): serine/threonine-protein kinase PINK1, mitochondrial [K05688; EC 2.7.11.1]
- 111835923: proto-oncogene tyrosine-protein kinase Src-like [K05704; EC 2.7.10.2]
- src (111855741): proto-oncogene tyrosine-protein kinase Src isoform X1 [K05704; EC 2.7.10.2]
- mfn2 (111859143): mitofusin-2 isoform X1 [K06030; EC 3.6.5.-]
- samm50l (111844326): sorting and assembly machinery component 50 homolog [K07277]
- 111842404: GTPase KRas-like [K07827]
- kras (111845660): GTPase KRas isoform X1 [K07827]
- nras (111853914): GTPase NRas [K07828]
- rras (111836888): ras-related protein R-Ras isoform X1 [K07830]
- rras2 (111841178): Ras-related protein R-Ras2 [K07830]
- 111849456: Ras-related protein M-Ras [K07831]
- mras (111851762): ras-related protein M-Ras [K07831]
- rhot1b (111833537): mitochondrial Rho GTPase 1 [K07870; EC 3.6.5.-]
- rhot1a (111853213): mitochondrial Rho GTPase 1 [K07870; EC 3.6.5.-]
- rhot2 (111846429): mitochondrial Rho GTPase 2 [K07871; EC 3.6.5.-]
- rab5ab (111839052): ras-related protein Rab-5A-like [K07887]
- rab5aa (111842739): ras-related protein Rab-5A [K07887]
- rab5b (111840667): ras-related protein Rab-5B-like [K07888]
- 111854212: ras-related protein Rab-5B-like [K07888]
- 111857204: ras-related protein Rab-5B-like [K07888]
- rab5c (111842550): ras-related protein Rab-5C [K07889]
- 111856002: ras-related protein Rab-5C-like [K07889]
- 111837492: ras-related protein rab7-like [K07897; EC 3.6.5.2]
- rab7b (111838508): ras-related protein rab7-like isoform X1 [K07897; EC 3.6.5.2]
- 111840579: ras-related protein rab7 [K07897; EC 3.6.5.2]
- 111856934: ras-related protein Rab-7a-like isoform X1 [K07897; EC 3.6.5.2]
- 111857334: ras-related protein rab7-like [K07897; EC 3.6.5.2]
- 111844724: ras-related protein Rab-7b-like [K07898]
- hif1al (111844078): hypoxia-inducible factor 3-alpha-like isoform X1 [K08268]
- 111844457: hypoxia-inducible factor 1-alpha-like [K08268]
- hif1aa (111851026): hypoxia-inducible factor 1-alpha isoform X1 [K08268]
- becn1 (111856112): beclin-1 [K08334]
- 111833948: gamma-aminobutyric acid receptor-associated protein-like 1 [K08341]
- gabarapl2 (111848076): gamma-aminobutyric acid receptor-associated protein-like 2 [K08341]
- 111850628: gamma-aminobutyric acid receptor-associated protein [K08341]
- gabarapl2 (111851952): gamma-aminobutyric acid receptor-associated protein-like 2 [K08341]
- 111854487: gamma-aminobutyric acid receptor-associated protein-like [K08341]
- ubb (111854796): polyubiquitin-B [K08770]
- eif2ak3 (111835392): eukaryotic translation initiation factor 2-alpha kinase 3 isoform X1 [K08860; EC 2.7.11.1]
- tfe3a (111856146): microphthalmia-associated transcription factor-like isoform X1 [K09105]
- tfe3 (111857008): transcription factor E3 [K09105]
- foxo3b (111856450): forkhead box protein O3 [K09408]
- 111857894: forkhead box protein O3-like [K09408]
- mitfa (111834570): microphthalmia-associated transcription factor-like [K09455]
- 111842299: microphthalmia-associated transcription factor-like isoform X1 [K09455]
- fkbp16 (111859376): peptidyl-prolyl cis-trans isomerase FKBP8-like [K09574; EC 5.2.1.8]
- fkbp8 (111860373): peptidyl-prolyl cis-trans isomerase FKBP8 isoform X1 [K09574; EC 5.2.1.8]
- map1lc3c (111835659): microtubule-associated proteins 1A/1B light chain 3C-like [K10435]
- 111835730: microtubule-associated proteins 1A/1B light chain 3C-like [K10435]
- map1lc3a (111837580): microtubule-associated proteins 1A/1B light chain 3A [K10435]
- map1lc3cl (111853015): microtubule-associated proteins 1A/1B light chain 3C-like [K10435]
- map1lc3b (111859189): microtubule-associated proteins 1A/1B light chain 3B [K10435]
- huwe1 (111855297): E3 ubiquitin-protein ligase HUWE1 isoform X1 [K10592; EC 2.3.2.26]
- amfrb (111832691): E3 ubiquitin-protein ligase AMFR [K10636; EC 2.3.2.36]
- 111858177: E3 ubiquitin-protein ligase AMFR-like [K10636; EC 2.3.2.36]
- marchf5l (111843774): E3 ubiquitin-protein ligase MARCH5-like [K10660; EC 2.3.2.27]
- marchf5 (111850361): E3 ubiquitin-protein ligase MARCH5 isoform X1 [K10660; EC 2.3.2.27]
- 111839726: mitochondrial import receptor subunit TOM40 homolog [K11518]
- 111844790: mitochondrial import receptor subunit TOM40B-like [K11518]
- tomm40 (111854854): mitochondrial import receptor subunit TOM40 homolog [K11518]
- usp8 (111844925): ubiquitin carboxyl-terminal hydrolase 8 isoform X1 [K11839; EC 3.4.19.12]
- usp30 (111854892): ubiquitin carboxyl-terminal hydrolase 30 isoform X1 [K11851; EC 3.4.19.12]
- 111843527: E3 ubiquitin-protein ligase arih1-like isoform X1 [K11968; EC 2.3.2.31]
- arih1 (111847200): E3 ubiquitin-protein ligase ARIH1 [K11968; EC 2.3.2.31]
- nlrx1 (111833843): NLR family member X1 isoform X1 [K12653]
- 111840957: transitional endoplasmic reticulum ATPase-like isoform X1 [K13525]
- 111849832: transitional endoplasmic reticulum ATPase-like [K13525]
- vcp (111856597): transitional endoplasmic reticulum ATPase isoform X1 [K13525]
- sqstm1 (111859867): sequestosome-1 isoform X1 [K14381]
- 111839152: BCL2/adenovirus E1B 19 kDa protein-interacting protein 3-like isoform X1 [K15464]
- bnip3 (111848387): BCL2/adenovirus E1B 19 kDa protein-interacting protein 3 [K15464]
- bnip3la (111839385): BCL2/adenovirus E1B 19 kDa protein-interacting protein 3-like [K15465]
- bcl2l13 (111851219): Bcl-2-like protein 13 [K15485]
- bcl2l13 (111857903): Bcl-2-like protein 13 [K15485]
- tfeb (111854442): transcription factor EB [K15590]
- pgam5 (111844129): serine\/threonine-protein phosphatase PGAM5, mitochondrial isoform X1 [K15637; EC 3.1.3.16]
- 111849816: serine\/threonine-protein phosphatase PGAM5, mitochondrial-like [K15637; EC 3.1.3.16]
- mul3 (111836693): mitochondrial ubiquitin ligase activator of nfkb 1-A-like [K15688; EC 2.3.2.27]
- mul2 (111847389): mitochondrial ubiquitin ligase activator of NFKB 1 isoform X1 [K15688; EC 2.3.2.27]
- 111836691: dynamin-like 120 kDa protein, mitochondrial [K17079; EC 3.6.5.5]
- opa1 (111848170): dynamin-like 120 kDa protein, mitochondrial isoform X1 [K17079; EC 3.6.5.5]
- phb2b (111858808): prohibitin 2 [K17081]
- e2f1 (111842303): transcription factor E2F1 [K17454]
- tomm70 (111838222): mitochondrial import receptor subunit TOM70 [K17768]
- 111835675: mitochondrial import receptor subunit TOM20 homolog isoform X1 [K17770]
- tomm20 (111856381): mitochondrial import receptor subunit TOM20 homolog [K17770]
- tomm7 (111846922): mitochondrial import receptor subunit TOM7 homolog [K17771]
- mtx1a (111838476): metaxin [K17776]
- mtx3 (111839271): metaxin [K17776]
- mtx2 (111845586): metaxin [K17776]
- atg9b (111845969): autophagy-related protein 9A-like [K17907]
- atg9a (111858393): autophagy-related protein 9A isoform X1 [K17907]
- 111850656: mitochondrial fission 1 protein [K17969]
- fis1 (111854479): mitochondrial fission 1 protein [K17969]
- ambra1a (111846697): activating molecule in BECN1-regulated autophagy protein 1 isoform X1 [K17985]
- fundc1 (111838161): FUN14 domain-containing protein 1 [K17986]
- nbr1a (111845150): next to BRCA1 gene 1 protein [K17987]
- tbc1d17 (111836869): TBC1 domain family member 17 isoform X1 [K19945]
- 111847022: optineurin-like isoform X1 [K19946]
- 111841405: rab5 GDP/GTP exchange factor-like [K20131]
- rabgef1 (111847867): rab5 GDP/GTP exchange factor-like [K20131]
- 111850588: rab5 GDP/GTP exchange factor-like [K20131]
- 111833703: TBC1 domain family member 15 [K20168]
- tbc1d15 (111858647): TBC1 domain family member 15 [K20168]
- mon1a (111839875): vacuolar fusion protein MON1 homolog A [K20195]
- mon1ba (111851632): vacuolar fusion protein MON1 homolog B [K20195]
- usp15 (111833291): ubiquitin carboxyl-terminal hydrolase 15 isoform X1 [K21343; EC 3.4.19.12]
- tax1bp1b (111839018): tax1-binding protein 1 homolog B-like isoform X1 [K21347]
- 111846970: tax1-binding protein 1 homolog B-like isoform X1 [K21347]
- calcoco2 (111856120): calcium-binding and coiled-coil domain-containing protein 2 [K21348]
- mfn1b (111860202): mitofusin 1 [K21356; EC 3.6.5.-]
- ulk1a (111856566): serine/threonine-protein kinase ULK1 [K21357; EC 2.7.11.1]
- cited2 (111836102): Cbp/p300-interacting transactivator 2 [K21361]
- ccz1 (111853854): vacuolar fusion protein CCZ1 homolog [K27045]
